Regulon: Potri.002G009700 targets (part 1 of 2)
Species: Populus trichocarpa
Database: PlantRegMap
Method: promoter scan with the factor's binding motif, no further support

Genes with the motif in their promoter (2456):
Potri.001G001100, Potri.001G001700, Potri.001G003500, Potri.001G006100, Potri.001G007100, Potri.001G013500, Potri.001G014800, Potri.001G027800, Potri.001G028100, Potri.001G028200, Potri.001G031600, Potri.001G031700, Potri.001G034300, Potri.001G037500, Potri.001G038200, Potri.001G040000, Potri.001G040900, Potri.001G041000, Potri.001G041100, Potri.001G041400, Potri.001G041600, Potri.001G044500, Potri.001G046800, Potri.001G048100, Potri.001G049100,
Potri.001G050300, Potri.001G051200, Potri.001G051500, Potri.001G056900, Potri.001G057600, Potri.001G062500, Potri.001G065100, Potri.001G076000, Potri.001G076100, Potri.001G077200, Potri.001G077500, Potri.001G078800, Potri.001G079500, Potri.001G081300, Potri.001G085000, Potri.001G086900, Potri.001G087000, Potri.001G087900, Potri.001G090600, Potri.001G090800, Potri.001G095000, Potri.001G095900, Potri.001G100700, Potri.001G104200, Potri.001G107200,
Potri.001G107400, Potri.001G110000, Potri.001G110200, Potri.001G114300, Potri.001G115300, Potri.001G119800, Potri.001G121100, Potri.001G128400, Potri.001G131100, Potri.001G137600, Potri.001G139500, Potri.001G141200, Potri.001G144900, Potri.001G147600, Potri.001G149800, Potri.001G150100, Potri.001G150700, Potri.001G151200, Potri.001G152200, Potri.001G153400, Potri.001G153700, Potri.001G160100, Potri.001G161600, Potri.001G161700, Potri.001G162800,
Potri.001G163500, Potri.001G164400, Potri.001G166200, Potri.001G167900, Potri.001G168900, Potri.001G172600, Potri.001G174800, Potri.001G180700, Potri.001G182600, Potri.001G182900, Potri.001G184600, Potri.001G191000, Potri.001G191900, Potri.001G193200, Potri.001G194600, Potri.001G198800, Potri.001G199000, Potri.001G200400, Potri.001G202700, Potri.001G202800, Potri.001G202900, Potri.001G203500, Potri.001G203800, Potri.001G203900, Potri.001G210800,
Potri.001G211500, Potri.001G211700, Potri.001G212100, Potri.001G212200, Potri.001G212500, Potri.001G216700, Potri.001G218500, Potri.001G218600, Potri.001G223000, Potri.001G223100, Potri.001G228800, Potri.001G229400, Potri.001G231700, Potri.001G232300, Potri.001G233300, Potri.001G233600, Potri.001G234600, Potri.001G238100, Potri.001G240200, Potri.001G242500, Potri.001G244300, Potri.001G245400, Potri.001G246800, Potri.001G252900, Potri.001G254300,
Potri.001G254900, Potri.001G255800, Potri.001G258600, Potri.001G260500, Potri.001G260600, Potri.001G262100, Potri.001G264100, Potri.001G265400, Potri.001G265800, Potri.001G268100, Potri.001G269800, Potri.001G270800, Potri.001G278000, Potri.001G278100, Potri.001G278900, Potri.001G279600, Potri.001G281500, Potri.001G282100, Potri.001G285100, Potri.001G285600, Potri.001G287300, Potri.001G290100, Potri.001G290200, Potri.001G291100, Potri.001G292200,
Potri.001G293200, Potri.001G294100, Potri.001G307500, Potri.001G310100, Potri.001G315500, Potri.001G317500, Potri.001G322900, Potri.001G324700, Potri.001G328500, Potri.001G329100, Potri.001G333400, Potri.001G337500, Potri.001G341300, Potri.001G341900, Potri.001G344500, Potri.001G345600, Potri.001G346400, Potri.001G347800, Potri.001G348500, Potri.001G350600, Potri.001G351700, Potri.001G352200, Potri.001G352700, Potri.001G353300, Potri.001G353400,
Potri.001G353600, Potri.001G353800, Potri.001G360500, Potri.001G362500, Potri.001G364800, Potri.001G365100, Potri.001G366500, Potri.001G368300, Potri.001G371300, Potri.001G371900, Potri.001G372300, Potri.001G373200, Potri.001G373800, Potri.001G375200, Potri.001G376800, Potri.001G377500, Potri.001G378300, Potri.001G380400, Potri.001G381000, Potri.001G382300, Potri.001G384600, Potri.001G385000, Potri.001G385300, Potri.001G385600, Potri.001G386200,
Potri.001G386300, Potri.001G386500, Potri.001G386600, Potri.001G388500, Potri.001G390200, Potri.001G392500, Potri.001G397100, Potri.001G402100, Potri.001G405100, Potri.001G406100, Potri.001G407400, Potri.001G407600, Potri.001G408400, Potri.001G408500, Potri.001G409100, Potri.001G410900, Potri.001G411200, Potri.001G411800, Potri.001G422400, Potri.001G423000, Potri.001G424300, Potri.001G429900, Potri.001G431400, Potri.001G431500, Potri.001G433400,
Potri.001G434800, Potri.001G434900, Potri.001G436700, Potri.001G437800, Potri.001G438100, Potri.001G441000, Potri.001G442200, Potri.001G446400, Potri.001G446500, Potri.001G453400, Potri.001G455500, Potri.001G455800, Potri.001G457700, Potri.001G459800, Potri.001G463200, Potri.001G467100, Potri.001G467300, Potri.001G468600, Potri.001G468700, Potri.001G470400, Potri.001G470800, Potri.002G000400, Potri.002G001000, Potri.002G003300, Potri.002G003400,
Potri.002G007100, Potri.002G007400, Potri.002G007600, Potri.002G007700, Potri.002G009900, Potri.002G011800, Potri.002G012800, Potri.002G012900, Potri.002G013200, Potri.002G015500, Potri.002G016100, Potri.002G016700, Potri.002G021100, Potri.002G024500, Potri.002G028100, Potri.002G029000, Potri.002G030300, Potri.002G030900, Potri.002G035100, Potri.002G041000, Potri.002G041400, Potri.002G041900, Potri.002G042300, Potri.002G049400, Potri.002G050700,
Potri.002G052000, Potri.002G053400, Potri.002G054500, Potri.002G060500, Potri.002G062800, Potri.002G063100, Potri.002G064400, Potri.002G065900, Potri.002G066200, Potri.002G068000, Potri.002G072100, Potri.002G074200, Potri.002G075900, Potri.002G077900, Potri.002G079400, Potri.002G079500, Potri.002G080400, Potri.002G084300, Potri.002G084400, Potri.002G091200, Potri.002G091500, Potri.002G092500, Potri.002G092800, Potri.002G098500, Potri.002G099600,
Potri.002G099900, Potri.002G104300, Potri.002G107200, Potri.002G107500, Potri.002G115300, Potri.002G118300, Potri.002G118400, Potri.002G128500, Potri.002G130400, Potri.002G130800, Potri.002G132900, Potri.002G133800, Potri.002G134300, Potri.002G134800, Potri.002G136300, Potri.002G137400, Potri.002G138600, Potri.002G139400, Potri.002G140400, Potri.002G140900, Potri.002G141100, Potri.002G142600, Potri.002G145400, Potri.002G145800, Potri.002G146200,
Potri.002G146700, Potri.002G154900, Potri.002G162900, Potri.002G167400, Potri.002G170600, Potri.002G171100, Potri.002G173500, Potri.002G175100, Potri.002G176500, Potri.002G176600, Potri.002G177500, Potri.002G179700, Potri.002G181100, Potri.002G183600, Potri.002G183700, Potri.002G185100, Potri.002G185800, Potri.002G186000, Potri.002G188000, Potri.002G188300, Potri.002G188800, Potri.002G189300, Potri.002G189800, Potri.002G192500, Potri.002G195200,
Potri.002G200400, Potri.002G201900, Potri.002G205900, Potri.002G207500, Potri.002G208200, Potri.002G208600, Potri.002G208800, Potri.002G209500, Potri.002G209600, Potri.002G210900, Potri.002G211600, Potri.002G212100, Potri.002G212200, Potri.002G212900, Potri.002G214700, Potri.002G215600, Potri.002G216400, Potri.002G217100, Potri.002G217200, Potri.002G217700, Potri.002G220500, Potri.002G223500, Potri.002G224000, Potri.002G224300, Potri.002G224700,
Potri.002G226400, Potri.002G226700, Potri.002G229000, Potri.002G230900, Potri.002G231000, Potri.002G232300, Potri.002G233700, Potri.002G234400, Potri.002G235900, Potri.002G236000, Potri.002G237700, Potri.002G240500, Potri.002G240700, Potri.002G242800, Potri.002G243000, Potri.002G243300, Potri.002G247100, Potri.002G249400, Potri.002G249800, Potri.002G250900, Potri.002G251200, Potri.002G254400, Potri.002G256600, Potri.002G262400, Potri.002G263600,
Potri.002G263700, Potri.002G264000, Potri.003G000100, Potri.003G001300, Potri.003G001800, Potri.003G001900, Potri.003G002500, Potri.003G002600, Potri.003G003300, Potri.003G003900, Potri.003G004200, Potri.003G004600, Potri.003G005900, Potri.003G006100, Potri.003G006200, Potri.003G008400, Potri.003G009300, Potri.003G011700, Potri.003G012300, Potri.003G012500, Potri.003G013000, Potri.003G013400, Potri.003G013500, Potri.003G016800, Potri.003G018200,
Potri.003G019400, Potri.003G020000, Potri.003G020800, Potri.003G024100, Potri.003G025300, Potri.003G025800, Potri.003G026000, Potri.003G029100, Potri.003G030400, Potri.003G030800, Potri.003G032300, Potri.003G033000, Potri.003G033300, Potri.003G033800, Potri.003G035600, Potri.003G036000, Potri.003G037300, Potri.003G038600, Potri.003G039000, Potri.003G044400, Potri.003G044500, Potri.003G046900, Potri.003G048600, Potri.003G051400, Potri.003G051600,
Potri.003G052600, Potri.003G053300, Potri.003G054300, Potri.003G054600, Potri.003G058300, Potri.003G060400, Potri.003G066100, Potri.003G066500, Potri.003G066800, Potri.003G070300, Potri.003G072200, Potri.003G073300, Potri.003G074900, Potri.003G075100, Potri.003G076000, Potri.003G078700, Potri.003G085900, Potri.003G091800, Potri.003G092200, Potri.003G094700, Potri.003G098500, Potri.003G103000, Potri.003G105300, Potri.003G106800, Potri.003G107400,
Potri.003G107600, Potri.003G108000, Potri.003G109100, Potri.003G110100, Potri.003G115200, Potri.003G117000, Potri.003G123400, Potri.003G123600, Potri.003G124000, Potri.003G127700, Potri.003G127900, Potri.003G128800, Potri.003G130200, Potri.003G135600, Potri.003G140100, Potri.003G142400, Potri.003G148500, Potri.003G153600, Potri.003G153800, Potri.003G158300, Potri.003G162600, Potri.003G166000, Potri.003G166200, Potri.003G171400, Potri.003G174600,
Potri.003G178700, Potri.003G181700, Potri.003G182600, Potri.003G183300, Potri.003G184300, Potri.003G185700, Potri.003G185800, Potri.003G186000, Potri.003G186200, Potri.003G187000, Potri.003G187600, Potri.003G189300, Potri.003G189600, Potri.003G189900, Potri.003G190000, Potri.003G191800, Potri.003G192100, Potri.003G192400, Potri.003G193300, Potri.003G193600, Potri.003G194700, Potri.003G197900, Potri.003G200100, Potri.003G201000, Potri.003G201400,
Potri.003G203800, Potri.003G204900, Potri.003G205800, Potri.003G206600, Potri.003G209200, Potri.003G211100, Potri.003G211700, Potri.003G211800, Potri.003G214400, Potri.003G215200, Potri.003G220500, Potri.003G220600, Potri.003G220800, Potri.003G222500, Potri.003G223400, Potri.003G224000, Potri.004G001100, Potri.004G001400, Potri.004G002000, Potri.004G003400, Potri.004G008400, Potri.004G011700, Potri.004G016000, Potri.004G016800, Potri.004G017400,
Potri.004G018500, Potri.004G019200, Potri.004G020200, Potri.004G030400, Potri.004G032600, Potri.004G033800, Potri.004G034000, Potri.004G035400, Potri.004G036800, Potri.004G038200, Potri.004G040800, Potri.004G044200, Potri.004G045600, Potri.004G045700, Potri.004G046400, Potri.004G047000, Potri.004G051600, Potri.004G052500, Potri.004G053600, Potri.004G054700, Potri.004G057200, Potri.004G060100, Potri.004G062300, Potri.004G062600, Potri.004G065400,
Potri.004G067600, Potri.004G068000, Potri.004G070100, Potri.004G070400, Potri.004G072900, Potri.004G074700, Potri.004G081200, Potri.004G081600, Potri.004G084300, Potri.004G085300, Potri.004G088600, Potri.004G089200, Potri.004G091000, Potri.004G091700, Potri.004G093900, Potri.004G094800, Potri.004G097500, Potri.004G101600, Potri.004G102200, Potri.004G106100, Potri.004G106400, Potri.004G116100, Potri.004G116300, Potri.004G116600, Potri.004G117600,
Potri.004G118300, Potri.004G119400, Potri.004G121400, Potri.004G122200, Potri.004G127100, Potri.004G131900, Potri.004G132500, Potri.004G134100, Potri.004G135100, Potri.004G136200, Potri.004G137300, Potri.004G139900, Potri.004G142400, Potri.004G146200, Potri.004G147800, Potri.004G149700, Potri.004G154200, Potri.004G156700, Potri.004G158800, Potri.004G159700, Potri.004G159800, Potri.004G159900, Potri.004G160800, Potri.004G162100, Potri.004G164800,
Potri.004G167300, Potri.004G168600, Potri.004G169600, Potri.004G171000, Potri.004G174100, Potri.004G177600, Potri.004G179700, Potri.004G181500, Potri.004G182000, Potri.004G184000, Potri.004G190700, Potri.004G191800, Potri.004G192400, Potri.004G192500, Potri.004G192700, Potri.004G193400, Potri.004G197500, Potri.004G197900, Potri.004G198500, Potri.004G203200, Potri.004G204000, Potri.004G208100, Potri.004G208300, Potri.004G208800, Potri.004G210400,
Potri.004G211400, Potri.004G212600, Potri.004G213200, Potri.004G213500, Potri.004G213600, Potri.004G220100, Potri.004G222000, Potri.004G222900, Potri.004G223400, Potri.004G226500, Potri.004G227900, Potri.004G230000, Potri.004G230600, Potri.004G232000, Potri.004G232100, Potri.004G232200, Potri.004G232500, Potri.004G233200, Potri.004G234800, Potri.004G234900, Potri.004G236300, Potri.004G236400, Potri.004G236600, Potri.005G000400, Potri.005G001300,
Potri.005G001900, Potri.005G003400, Potri.005G006000, Potri.005G007100, Potri.005G009100, Potri.005G009200, Potri.005G010500, Potri.005G010800, Potri.005G011000, Potri.005G011300, Potri.005G011900, Potri.005G012400, Potri.005G013300, Potri.005G014000, Potri.005G015000, Potri.005G016300, Potri.005G016400, Potri.005G017900, Potri.005G018000, Potri.005G018200, Potri.005G018700, Potri.005G030800, Potri.005G031300, Potri.005G034200, Potri.005G034500,
Potri.005G035200, Potri.005G036100, Potri.005G039200, Potri.005G039300, Potri.005G039700, Potri.005G041400, Potri.005G047900, Potri.005G048100, Potri.005G054300, Potri.005G054900, Potri.005G055100, Potri.005G057600, Potri.005G057900, Potri.005G059600, Potri.005G062800, Potri.005G063700, Potri.005G064600, Potri.005G066000, Potri.005G066900, Potri.005G067200, Potri.005G067900, Potri.005G068900, Potri.005G069200, Potri.005G072200, Potri.005G073400,
Potri.005G074900, Potri.005G075800, Potri.005G080000, Potri.005G083200, Potri.005G086000, Potri.005G087700, Potri.005G088300, Potri.005G088700, Potri.005G090400, Potri.005G093600, Potri.005G093700, Potri.005G094300, Potri.005G097600, Potri.005G098600, Potri.005G099600, Potri.005G100300, Potri.005G101000, Potri.005G104000, Potri.005G112000, Potri.005G115600, Potri.005G116600, Potri.005G119700, Potri.005G122800, Potri.005G125900, Potri.005G126700,
Potri.005G126900, Potri.005G131200, Potri.005G131500, Potri.005G131600, Potri.005G133300, Potri.005G137300, Potri.005G137600, Potri.005G139000, Potri.005G141600, Potri.005G143800, Potri.005G144100, Potri.005G146200, Potri.005G151500, Potri.005G151800, Potri.005G152000, Potri.005G153400, Potri.005G156300, Potri.005G159500, Potri.005G160100, Potri.005G160200, Potri.005G163000, Potri.005G163300, Potri.005G166600, Potri.005G167800, Potri.005G171900,
Potri.005G172100, Potri.005G173900, Potri.005G174800, Potri.005G176200, Potri.005G180900, Potri.005G181900, Potri.005G184600, Potri.005G185100, Potri.005G185900, Potri.005G188000, Potri.005G188600, Potri.005G189200, Potri.005G190000, Potri.005G193700, Potri.005G194200, Potri.005G194400, Potri.005G195100, Potri.005G198900, Potri.005G199400, Potri.005G199900, Potri.005G200300, Potri.005G204900, Potri.005G206700, Potri.005G206800, Potri.005G210400,
Potri.005G211900, Potri.005G212200, Potri.005G212300, Potri.005G212400, Potri.005G216900, Potri.005G220300, Potri.005G220800, Potri.005G224400, Potri.005G224900, Potri.005G227300, Potri.005G228900, Potri.005G230200, Potri.005G232500, Potri.005G234800, Potri.005G237900, Potri.005G239100, Potri.005G240600, Potri.005G243500, Potri.005G244200, Potri.005G245600, Potri.005G247700, Potri.005G251800, Potri.005G253400, Potri.005G257100, Potri.005G259600,
Potri.006G000100, Potri.006G001600, Potri.006G003100, Potri.006G006000, Potri.006G006900, Potri.006G009900, Potri.006G014900, Potri.006G018400, Potri.006G018500, Potri.006G018600, Potri.006G018800, Potri.006G018900, Potri.006G019700, Potri.006G019900, Potri.006G020100, Potri.006G020300, Potri.006G021600, Potri.006G021800, Potri.006G023000, Potri.006G023800, Potri.006G023900, Potri.006G024300, Potri.006G025100, Potri.006G025400, Potri.006G032700,
Potri.006G034400, Potri.006G044500, Potri.006G044600, Potri.006G047200, Potri.006G047500, Potri.006G048900, Potri.006G049500, Potri.006G051000, Potri.006G055200, Potri.006G055800, Potri.006G055900, Potri.006G058100, Potri.006G060600, Potri.006G061400, Potri.006G062300, Potri.006G062500, Potri.006G062700, Potri.006G066000, Potri.006G070000, Potri.006G070300, Potri.006G071800, Potri.006G073400, Potri.006G074000, Potri.006G080900, Potri.006G081200,
Potri.006G083200, Potri.006G085000, Potri.006G087900, Potri.006G088000, Potri.006G092600, Potri.006G098100, Potri.006G099100, Potri.006G099500, Potri.006G103900, Potri.006G106700, Potri.006G107400, Potri.006G107500, Potri.006G112700, Potri.006G113100, Potri.006G114100, Potri.006G114400, Potri.006G115700, Potri.006G117200, Potri.006G117600, Potri.006G118400, Potri.006G120000, Potri.006G120100, Potri.006G121800, Potri.006G124900, Potri.006G134700,
Potri.006G139300, Potri.006G140500, Potri.006G140900, Potri.006G142500, Potri.006G143800, Potri.006G148200, Potri.006G151700, Potri.006G152600, Potri.006G157000, Potri.006G158500, Potri.006G161300, Potri.006G162200, Potri.006G165600, Potri.006G167300, Potri.006G168000, Potri.006G168500, Potri.006G174800, Potri.006G179000, Potri.006G180100, Potri.006G182000, Potri.006G185500, Potri.006G186200, Potri.006G190700, Potri.006G190800, Potri.006G191300,
Potri.006G191500, Potri.006G192400, Potri.006G193300, Potri.006G194500, Potri.006G194900, Potri.006G195500, Potri.006G197600, Potri.006G208100, Potri.006G208700, Potri.006G210300, Potri.006G211100, Potri.006G212500, Potri.006G213500, Potri.006G213900, Potri.006G219800, Potri.006G221500, Potri.006G221600, Potri.006G221900, Potri.006G222000, Potri.006G222600, Potri.006G223300, Potri.006G223500, Potri.006G223600, Potri.006G225600, Potri.006G226400,
Potri.006G226500, Potri.006G226900, Potri.006G228100, Potri.006G228500, Potri.006G228700, Potri.006G232200, Potri.006G232800, Potri.006G234200, Potri.006G242800, Potri.006G246300, Potri.006G249200, Potri.006G256400, Potri.006G260500, Potri.006G261600, Potri.006G261900, Potri.006G262700, Potri.006G268200, Potri.006G269000, Potri.006G272000, Potri.006G273600, Potri.006G273700, Potri.006G278500, Potri.006G278900, Potri.006G279300, Potri.006G279400,
Potri.006G280300, Potri.006G281000, Potri.006G281100, Potri.007G000100, Potri.007G001700, Potri.007G002500, Potri.007G004300, Potri.007G004500, Potri.007G012400, Potri.007G013600, Potri.007G024000, Potri.007G025200, Potri.007G025300, Potri.007G025400, Potri.007G027300, Potri.007G028600, Potri.007G030100, Potri.007G030700, Potri.007G033900, Potri.007G036700, Potri.007G037900, Potri.007G038700, Potri.007G041500, Potri.007G043000, Potri.007G043300,
Potri.007G044500, Potri.007G047800, Potri.007G051300, Potri.007G051400, Potri.007G052300, Potri.007G053800, Potri.007G054500, Potri.007G055500, Potri.007G055700, Potri.007G056700, Potri.007G057700, Potri.007G059600, Potri.007G060100, Potri.007G061200, Potri.007G062000, Potri.007G063400, Potri.007G063500, Potri.007G064900, Potri.007G065500, Potri.007G066000, Potri.007G066200, Potri.007G068200, Potri.007G068900, Potri.007G073500, Potri.007G073900,
Potri.007G078400, Potri.007G080500, Potri.007G085300, Potri.007G086800, Potri.007G087400, Potri.007G093800, Potri.007G095800, Potri.007G096100, Potri.007G099400, Potri.007G100500, Potri.007G100700, Potri.007G107900, Potri.007G108300, Potri.007G110100, Potri.007G112100, Potri.007G112200, Potri.007G113600, Potri.007G115600, Potri.007G116900, Potri.007G121300, Potri.007G122100, Potri.007G124200, Potri.007G125200, Potri.007G125500, Potri.007G125600,
Potri.007G125700, Potri.007G129200, Potri.007G130600, Potri.007G136100, Potri.007G138700, Potri.007G139700, Potri.007G141500, Potri.007G141700, Potri.007G142000, Potri.007G145700, Potri.007G146300, Potri.007G147000, Potri.008G000300, Potri.008G000900, Potri.008G001000, Potri.008G001500, Potri.008G002400, Potri.008G003400, Potri.008G003700, Potri.008G005300, Potri.008G006000, Potri.008G007200, Potri.008G010500, Potri.008G013200, Potri.008G014600,
Potri.008G015300, Potri.008G015400, Potri.008G015900, Potri.008G016000, Potri.008G018400, Potri.008G022600, Potri.008G026000, Potri.008G026300, Potri.008G027800, Potri.008G031700, Potri.008G034900, Potri.008G037100, Potri.008G042400, Potri.008G043700, Potri.008G043800, Potri.008G044300, Potri.008G047800, Potri.008G048600, Potri.008G049400, Potri.008G050200, Potri.008G052800, Potri.008G053100, Potri.008G054500, Potri.008G059000, Potri.008G061500,
Potri.008G061700, Potri.008G063800, Potri.008G068000, Potri.008G068500, Potri.008G071000, Potri.008G073000, Potri.008G073400, Potri.008G075900, Potri.008G076000, Potri.008G076100, Potri.008G076500, Potri.008G078700, Potri.008G079300, Potri.008G079900, Potri.008G085700, Potri.008G090300, Potri.008G090400, Potri.008G091000, Potri.008G093000, Potri.008G093200, Potri.008G093600, Potri.008G094200, Potri.008G094500, Potri.008G095200, Potri.008G095700,
Potri.008G096700, Potri.008G103500, Potri.008G104400, Potri.008G106900, Potri.008G109000, Potri.008G111500, Potri.008G112600, Potri.008G112900, Potri.008G115800, Potri.008G116600, Potri.008G117400, Potri.008G120400, Potri.008G121200, Potri.008G121500, Potri.008G123000, Potri.008G123500, Potri.008G124600, Potri.008G126600, Potri.008G127300, Potri.008G127600, Potri.008G128400, Potri.008G128800, Potri.008G129000, Potri.008G129500, Potri.008G131500,
Potri.008G132800, Potri.008G135000, Potri.008G135500, Potri.008G135900, Potri.008G137500, Potri.008G137800, Potri.008G138100, Potri.008G142000, Potri.008G142300, Potri.008G145400, Potri.008G147600, Potri.008G148200, Potri.008G149200, Potri.008G153000, Potri.008G154000, Potri.008G156300, Potri.008G160700, Potri.008G162200, Potri.008G163400, Potri.008G164600, Potri.008G166000, Potri.008G168700, Potri.008G168900, Potri.008G170400, Potri.008G172200,
Potri.008G172500, Potri.008G174100, Potri.008G176700, Potri.008G177400, Potri.008G177700, Potri.008G177800, Potri.008G177900, Potri.008G178600, Potri.008G179000, Potri.008G182100, Potri.008G183200, Potri.008G184000, Potri.008G184300, Potri.008G187400, Potri.008G188400, Potri.008G189600, Potri.008G191300, Potri.008G193100, Potri.008G194000, Potri.008G195300, Potri.008G195400, Potri.008G201600, Potri.008G201800, Potri.008G202800, Potri.008G205800,
Potri.008G208900, Potri.008G212200, Potri.008G212600, Potri.008G212700, Potri.008G212800, Potri.008G215400, Potri.008G217000, Potri.008G219300, Potri.008G220400, Potri.008G220500, Potri.008G221500, Potri.008G222100, Potri.008G222600, Potri.008G224200, Potri.008G224700, Potri.009G001400, Potri.009G001500, Potri.009G002100, Potri.009G002300, Potri.009G002600, Potri.009G003800, Potri.009G004700, Potri.009G006000, Potri.009G007400, Potri.009G008700
